Organism: Solanum tuberosum
Source: PotatoCyc_SGN Gramene table (computationally predicted pathway/genome database)

Reaction steps:
1. 4-coumarate + coenzyme A + ATP => (E)-4-coumaroyl-CoA + AMP + diphosphate (EC 6.2.1.12)
   enzyme: 4-COUMARATE-COA LIGASE, encoded by SGNU269221, SGNU287264, SGNU294251, SGNU287266, SGNU269219, SGNU296205, SGNU279444, SGNU269220, SGNU281563, SGNU269458, SGNU273689, SGNU287265, SGNU269459
   enzyme: 4-COUMARATE COA LIGASE, encoded by SGNU293253, SGNU276387, SGNU292841, SGNU271690
   enzyme: 4-COUMARATE--COA LIGASE, encoded by SGNU297674, SGNU281995
2. 3 H+ + (E)-4-coumaroyl-CoA + 3 malonyl-CoA => naringenin chalcone + 3 CO2 + 4 coenzyme A (EC 2.3.1.74)
   enzyme: CHALCONE SYNTHASE, encoded by SGNU285023
   enzyme: NARINGENIN-CHALCONE SYNTHASE, encoded by SGNU269996, SGNU295134, SGNU279643, SGNU269997, SGNU287652, SGNU291041
3. naringenin chalcone => (2S)-naringenin (EC 5.5.1.6)
   enzyme: CHALCONE-FLAVONONE ISOMERASE, encoded by SGNU277851
4. (2S)-naringenin + 2-oxoglutarate + dioxygen => (+)-dihydrokaempferol + succinate + CO2 (EC 1.14.11.9)
   enzyme: FLAVANONE-3-HYDROXYLASE, encoded by SGNU283353, SGNU284122, SGNU271226, SGNU271225
   enzyme: FLAVANONE 3-HYDROXYLASE, encoded by SGNU284132, SGNU271589, SGNU275648, SGNU268477, SGNU281203, SGNU275647, SGNU271590
   enzyme: NARINGENIN 3-DIOXYGENASE, encoded by SGNU275045, SGNU294153, SGNU274418
5. 4 H+ + (E)-4-coumaroyl-CoA + 3 malonyl-CoA + NADPH => isoliquiritigenin + 4 coenzyme A + 3 CO2 + NADP+ + H2O (EC 2.3.1.170)
   enzyme: CHALCONE SYNTHASE, encoded by SGNU285023
   follows step 1

Genes (41): SGNU269221, SGNU287264, SGNU294251, SGNU287266, SGNU293253, SGNU269219, SGNU296205, SGNU279444, SGNU269220, SGNU297674, SGNU281563, SGNU269458, SGNU273689, SGNU276387, SGNU287265, SGNU281995, SGNU269459, SGNU292841, SGNU271690, SGNU285023, SGNU269996, SGNU295134, SGNU279643, SGNU269997, SGNU287652, SGNU291041, SGNU277851, SGNU283353, SGNU284132, SGNU271589, SGNU275648, SGNU284122, SGNU271226, SGNU268477, SGNU281203, SGNU275045, SGNU294153, SGNU274418, SGNU275647, SGNU271590, SGNU271225

The pathway described above is: flavonoid biosynthesis

Identifier: PWY1F-FLAVSYN
Synonyms: flavonoid biosynthesis
Pathway class: Flavonoid Biosynthesis
Linked pathways: 4-coumarate -> phenylpropanoid biosynthesis, initial reactions; (+)-dihydrokaempferol -> flavonol biosynthesis -> anthocyanin biosynthesis
Evidence in the reference record: experimental
References: PMID 10536025

Summary (from the reference record of this pathway):
Flavonoids are secondary metabolites formed from phenylpropanoid and fatty acid derivatives and have important functions, acting as UV-B protectors [PMID 11724379], attractors of pollinators and seed dispersers, insect feeding attractors, anti-feedants, signal molecules in legume-rhizobium bacteria interactions [PMID 3738520], and fungicides. Flavonoids have also received a lot of attention due to their effect of human health. In some plant species, flavonoids are required for fertility, but this is not the case in Arabidopsis [PMID 8672888]. Biosynthesis is thought to occur in the cytoplasm through enzymes that are associated with the endoplasmatic reticulum membranes [PMID 3321063] where the enzymes form a large, macromolecular complex [PMID 10536025]. The structure of the major flavonoids in Arabidopsis have recently been described [PMID 10514319]. Under greenhouse conditions, only kaempferol glycosides accumulate in Arabidopsis. With higher UV exposure, quercetin metabolites can be detected as well [PMID 10514319]. Most flavonoids accumulate in the vacuole, the cuticular wax and in the cell wall [PMID 10975502]. Flavonoids constitute a relatively diverse family of aromatic molecules that are derived from Phenylalanine and malonyl-coenzyme A (CoA; via the fatty acidic pathway). [PMID 11402179] There are six major subgroups found in most higher plants: the chalcones, flavones, flavonols, flavandiols, anthocyanins, and condensed tannins (proanthocyanidins); a seventh group, the aurones, are not ubiquitos. Isoflavonoids are found mostly in legumes but also in a small number of non-legume plants and another specialized form of flavonoids, the phlobaphenes (monomers: 3-deoxyanthocyanins), have been detected in only a few species so far. Stilbenes, closely related to flavonoids, are synthesized by yet another group of unrelated species.
